Svep1
Organism: Rattus norvegicus (translated from human by orthology)
Evidence: text mining, prediction, high-throughput screens or automatic expansion of pathway diagrams; not curated as such by hand
Identifier: F1LPU2

Text-mined or predicted regulation:
- Transcription factors without a cited paper, each regulates transcription of Svep1: A0A8I5ZMQ8, Esr1, Foxa1, Gata3, Runx1, Tfap2c, Tp53 [PAZAR, DoRothEA confidence D]; Fos, Gata2 [ENCODE-distal, PAZAR, DoRothEA confidence D]; Jun [ENCODE-distal]; Ncoa3, Ovol2, Prdm1, Smad4 [ReMap, DoRothEA confidence D]